Nucleotide interconversion in Flavonifractor plautii ERR2221213
Subsystem of AGORA2 Flavonifractor plautii ERR2221213, a genome-scale metabolic model of Flavonifractor plautii ERR2221213, version 2.01. It holds 45 reactions and 31 genes.

- 2,3-cyclic UMP(1-) + Water -> 3-UMP(2-) + proton in the cytosol. 2,3-Cyclic UMP 3-nucleotidohydrolase (EC 3.1.4.16), encoded by ERR2221213.contigs.RAST.CDS.617 or ERR2221213.contigs.RAST.CDS.2508 or ERR2221213.contigs.RAST.CDS.867.
- 2,3-Cyclic CMP + Water -> 3-cmp + proton in the cytosol. 2,3-Cyclic CMP 3-nucleotidohydrolase (EC 3.1.4.16), encoded by ERR2221213.contigs.RAST.CDS.617 or ERR2221213.contigs.RAST.CDS.2508 or ERR2221213.contigs.RAST.CDS.867.
- 2,3-Cyclic AMP + Water -> 3-AMP(2-) + proton in the cytosol. 2,3-Cyclic AMP 3-nucleotidohydrolase (EC 3.1.4.16), encoded by ERR2221213.contigs.RAST.CDS.867 or ERR2221213.contigs.RAST.CDS.2508 or ERR2221213.contigs.RAST.CDS.617.
- 2,3-Cyclic GMP + Water -> 3-GMP + proton in the cytosol. 2,3-Cyclic GMP 3-nucleotidohydrolase (EC 3.1.4.16), encoded by ERR2221213.contigs.RAST.CDS.2508 or ERR2221213.contigs.RAST.CDS.617 or ERR2221213.contigs.RAST.CDS.867.
- AMP + ATP <-> 2 ADP in the cytosol. Adenylate Kinase (EC 2.7.4.3), encoded by ERR2221213.contigs.RAST.CDS.1950.
- ADPribose + Water -> AMP + 2 proton + alpha-D-Ribose 5-phosphate in the cytosol. ADPribose Diphosphatase (EC 3.6.1.13), encoded by ERR2221213.contigs.RAST.CDS.3123.
- 5-adenylyl sulfate(2-) + ATP -> ADP + proton + Phosphoadenosine phosphosulfate in the cytosol. Adenylyl-Sulfate Kinase (EC 2.7.1.25), encoded by ERR2221213.contigs.RAST.CDS.1.
- L-aspartate + GTP + IMP -> N6-(1,2-Dicarboxyethyl)-AMP + GDP + 2 proton + hydrogenphosphate in the cytosol. Adenylosuccinate Synthase (EC 6.3.4.4), encoded by ERR2221213.contigs.RAST.CDS.2826.
- Water + adenosine 3,5-bismonophosphate(4-) -> AMP + hydrogenphosphate in the cytosol. 3, 5-Bisphosphate Nucleotidase (EC 3.1.3.7, 3.1.3.97), no gene assigned.
- ATP + Cytidine -> ADP + CMP + proton in the cytosol. ATPcytidine 5-Phosphotransferase (EC 2.7.1.213, 2.7.1.48), encoded by ERR2221213.contigs.RAST.CDS.4269 or (ERR2221213.contigs.RAST.CDS.3667 or ERR2221213.contigs.RAST.CDS.796).
- Cytidine + GTP -> CMP + GDP + proton in the cytosol. cytidine kinase (GTP) (EC 2.7.1.213, 2.7.1.48), encoded by ERR2221213.contigs.RAST.CDS.4269 or (ERR2221213.contigs.RAST.CDS.796 or ERR2221213.contigs.RAST.CDS.3667).
- Cytidine + ITP(3-) -> CMP + proton + IDP(3-) in the cytosol. ITPcytidine 5-phosphotransferase (EC 2.7.4.14), encoded by ERR2221213.contigs.RAST.CDS.2886 or ERR2221213.contigs.RAST.CDS.1836.
- ATP + CMP <-> ADP + CDP in the cytosol. Cytidylate Kinase (CMP) (EC 2.7.4.14, 2.7.4.25), encoded by ERR2221213.contigs.RAST.CDS.2886 or ERR2221213.contigs.RAST.CDS.1836.
- ATP + dCMP <-> ADP + dCDP in the cytosol. Cytidylate Kinase (dCMP) (EC 2.7.4.13, 2.7.4.14, 2.7.4.25), encoded by ERR2221213.contigs.RAST.CDS.2886 or ERR2221213.contigs.RAST.CDS.1836.
- ATP + dGMP <-> ADP + dGDP in the cytosol. Deoxyguanylate Kinase (dGMP:ATP) (EC 2.7.4.12, 2.7.4.13, 2.7.4.8), encoded by ERR2221213.contigs.RAST.CDS.1853.
- ATP + Deoxyuridine -> ADP + dUMP + proton in the cytosol. Deoxyuridine Kinase (ATP:Deoxyuridine) (EC 2.7.1.145, 2.7.1.21), encoded by ERR2221213.contigs.RAST.CDS.276.
- dUMP + 5,10-Methylenetetrahydrofolate -> 7,8-Dihydrofolate + dTMP in the cytosol. Thymidylate Synthase (EC 2.1.1.45), encoded by ERR2221213.contigs.RAST.CDS.1587.
- ATP + dTMP -> ADP + dTDP in the cytosol. DTMP Kinase (EC 2.7.4.12, 2.7.4.13, 2.7.4.9), encoded by ERR2221213.contigs.RAST.CDS.2743.
- ATP + dTDP <-> ADP + dTTP in the cytosol. Nucleoside-Diphosphate Kinase (ATP:dTDP) (EC 2.7.4.6), no gene assigned.
- Deoxyuridine + hydrogenphosphate <-> 2-Deoxy-D-ribose 1-phosphate + uracil in the cytosol. Deoxyuridine Phosphorylase (EC 2.4.2.1, 2.4.2.2, 2.4.2.3, 2.4.2.4), encoded by ERR2221213.contigs.RAST.CDS.1120 or ERR2221213.contigs.RAST.CDS.3697.
- Water + Hypoxanthine + Nicotinamide adenine dinucleotide -> proton + Nicotinamide adenine dinucleotide - reduced + Xanthine in the cytosol. hypoxanthine dehydrogenase (EC 1.17.1.4), encoded by (ERR2221213.contigs.RAST.CDS.457 or ERR2221213.contigs.RAST.CDS.4079) or ERR2221213.contigs.RAST.CDS.4080 or (ERR2221213.contigs.RAST.CDS.4081 or ERR2221213.contigs.RAST.CDS.457).
- hydrogenphosphate + xanthosine <-> alpha-D-Ribose 1-phosphate + Xanthine in the cytosol. Purine-Nucleoside Phosphorylase (Xanthosine) (EC 2.4.2.-, 2.4.2.1), encoded by ERR2221213.contigs.RAST.CDS.1120 or ERR2221213.contigs.RAST.CDS.3697.
- Adenosine + hydrogenphosphate <-> Adenine + alpha-D-Ribose 1-phosphate in the cytosol. Purine-Nucleoside Phosphorylase (Adenosine) (EC 2.4.2.1), encoded by ERR2221213.contigs.RAST.CDS.3697 or ERR2221213.contigs.RAST.CDS.1120.
- Water + IMP + Nicotinamide adenine dinucleotide -> proton + Nicotinamide adenine dinucleotide - reduced + Xanthosine 5-phosphate in the cytosol. IMP Dehydrogenase (EC 1.1.1.205), encoded by ERR2221213.contigs.RAST.CDS.3760.
- ATP + L-glutamine + Water + Xanthosine 5-phosphate -> AMP + L-glutamate + GMP + 2 proton + Diphosphate in the cytosol. GMP Synthase (EC 6.3.5.2), encoded by ERR2221213.contigs.RAST.CDS.3467.
- ATP + GMP <-> ADP + GDP in the cytosol. Guanylate Kinase (GMP:ATP) (EC 2.7.4.8), encoded by ERR2221213.contigs.RAST.CDS.1853.
- dATP + GMP <-> dADP + GDP in the cytosol. guanylate kinase (GMPdATP) (EC 2.7.4.8), encoded by ERR2221213.contigs.RAST.CDS.1853.
- ATP + dAMP(2-) <-> ADP + dADP in the cytosol. ATP:AMP Phosphotransferase Ec:2.7.4.11, encoded by ERR2221213.contigs.RAST.CDS.1950.
- GMP + Water -> Guanosine + hydrogenphosphate in the cytosol. 5-Nucleotidase (GMP) (EC 3.1.3.5), encoded by ERR2221213.contigs.RAST.CDS.3895 or ERR2221213.contigs.RAST.CDS.341.
- Water + Xanthosine 5-phosphate -> hydrogenphosphate + xanthosine in the cytosol. 5-Nucleotidase (XMP) (EC 3.1.3.5), encoded by ERR2221213.contigs.RAST.CDS.341 or ERR2221213.contigs.RAST.CDS.3895.
- ATP + GDP <-> ADP + GTP in the cytosol. Nucleoside-Diphosphate Kinase (ATP:GDP) (EC 2.7.4.6), no gene assigned.
- ATP + UDP <-> ADP + UTP in the cytosol. Nucleoside-Diphosphate Kinase (ATP:UDP) (EC 2.7.4.6), no gene assigned.
- ATP + Ammonium + UTP -> ADP + CTP + 2 proton + hydrogenphosphate in the cytosol. CTP Synthase (NH3) (EC 6.3.4.2), encoded by ERR2221213.contigs.RAST.CDS.3816.
- CTP + Reduced thioredoxin -> dCTP + Water + Oxidized thioredoxin in the cytosol. ribonucleoside-triphosphate reductase (CTP) (EC 1.17.4.2), encoded by ERR2221213.contigs.RAST.CDS.784 or ERR2221213.contigs.RAST.CDS.4239.
- Cytidine + UTP -> CMP + proton + UDP in the cytosol. UTPcytidine 5-phosphotransferase (EC 2.7.1.48), encoded by ERR2221213.contigs.RAST.CDS.4269 or (ERR2221213.contigs.RAST.CDS.3667 or ERR2221213.contigs.RAST.CDS.796).
- Reduced thioredoxin + UTP -> dUTP + Water + Oxidized thioredoxin in the cytosol. ribonucleoside-triphosphate reductase (UTP) (EC 1.17.4.2), encoded by ERR2221213.contigs.RAST.CDS.784 or ERR2221213.contigs.RAST.CDS.4239.
- dAMP(2-) + Water -> 2-deoxyadenosine + hydrogenphosphate in the cytosol. 5-Nucleotidase (dAMP) (EC 3.1.3.5, 3.1.3.89), encoded by ERR2221213.contigs.RAST.CDS.341 or ERR2221213.contigs.RAST.CDS.3895.
- AMP + Water -> Adenosine + hydrogenphosphate in the cytosol. 5-Nucleotidase (AMP) (EC 3.1.3.5), encoded by ERR2221213.contigs.RAST.CDS.341 or ERR2221213.contigs.RAST.CDS.3895.
- dGMP + Water -> Deoxyguanosine + hydrogenphosphate in the cytosol. 5-Nucleotidase (dGMP) (EC 3.1.3.5, 3.1.3.89), encoded by ERR2221213.contigs.RAST.CDS.341 or ERR2221213.contigs.RAST.CDS.3895.
- ATP + Reduced thioredoxin -> dATP + Water + Oxidized thioredoxin in the cytosol. ribonucleoside-triphosphate reductase (ATP) (EC 1.17.4.2), encoded by ERR2221213.contigs.RAST.CDS.4239 or ERR2221213.contigs.RAST.CDS.784.
- GTP + Reduced thioredoxin -> dGTP + Water + Oxidized thioredoxin in the cytosol. ribonucleoside-triphosphate reductase (GTP) (EC 1.17.4.2), encoded by ERR2221213.contigs.RAST.CDS.4239 or ERR2221213.contigs.RAST.CDS.784.
- dGTP + Water -> Deoxyguanosine + triphosphate(5-) in the cytosol. Nucleoside triphosphate tripolyhydrolase (EC 3.1.5.1), encoded by ERR2221213.contigs.RAST.CDS.3774 or ERR2221213.contigs.RAST.CDS.1301.
- AMP + triphosphate(5-) <-> ADP + Diphosphate in the cytosol. adenylate kinase (Inorganic triphosphate) (EC 2.7.4.3), encoded by ERR2221213.contigs.RAST.CDS.1950.
- ATP + Thymidine -> ADP + dTMP + proton in the cytosol. Thymidine Kinase (ATP:Thymidine) (EC 2.7.1.145, 2.7.1.21), encoded by ERR2221213.contigs.RAST.CDS.276.
- ATP + UMP <-> ADP + UDP in the cytosol. UMP Kinase (EC 2.7.4.14, 2.7.4.22, 2.7.4.4), no gene assigned.

Genes: ERR2221213.contigs.RAST.CDS.617, ERR2221213.contigs.RAST.CDS.2508, ERR2221213.contigs.RAST.CDS.867, ERR2221213.contigs.RAST.CDS.1950, ERR2221213.contigs.RAST.CDS.3123, ERR2221213.contigs.RAST.CDS.1, ERR2221213.contigs.RAST.CDS.2826, ERR2221213.contigs.RAST.CDS.3816, ERR2221213.contigs.RAST.CDS.4269, ERR2221213.contigs.RAST.CDS.3667, ERR2221213.contigs.RAST.CDS.796, ERR2221213.contigs.RAST.CDS.2886, ERR2221213.contigs.RAST.CDS.1836, ERR2221213.contigs.RAST.CDS.1853, ERR2221213.contigs.RAST.CDS.2743, ERR2221213.contigs.RAST.CDS.276, ERR2221213.contigs.RAST.CDS.1120, ERR2221213.contigs.RAST.CDS.3697, ERR2221213.contigs.RAST.CDS.3467, ERR2221213.contigs.RAST.CDS.457, ERR2221213.contigs.RAST.CDS.4079, ERR2221213.contigs.RAST.CDS.4080, ERR2221213.contigs.RAST.CDS.4081, ERR2221213.contigs.RAST.CDS.3760, ERR2221213.contigs.RAST.CDS.341, ERR2221213.contigs.RAST.CDS.3895, ERR2221213.contigs.RAST.CDS.3774, ERR2221213.contigs.RAST.CDS.1301, ERR2221213.contigs.RAST.CDS.4239, ERR2221213.contigs.RAST.CDS.784, ERR2221213.contigs.RAST.CDS.1587